A KEGG organism pathway
Organism: Mucilaginibacter daejeonensis (Prokaryotes > Bacteria > Bacteroidota > Mucilaginibacter)
Genes are placed on KEGG's reference pathway by orthology. The organism may not use every step.

Reactions
- Benzoyl phosphate => Benzoate. Benzoyl phosphate + H2O <=> Benzoate + Orthophosphate (R01421, EC 3.6.1.7). Catalysed by acylphosphatase: LLH06_18485.
- Phenol => 4-Hydroxybenzoate. 4-Hydroxybenzoate <=> Phenol + CO2 (R01238, EC 4.1.1.61). Catalysed by flavin prenyltransferase: LLH06_09135.

This pathway is Aminobenzoate degradation - Mucilaginibacter daejeonensis.
KEGG pathway mdj00627
Class: Metabolism > Xenobiotics biodegradation and metabolism
